# Adherens junction - Eurypyga helias (sunbittern)
KEGG pathway ehs04520
Organism: Eurypyga helias (sunbittern) (Eukaryotes > Animals > Birds > other Neoaves)
Derived from the reference map by orthology, which does not show that the pathway is active here.
Class: Cellular Processes > Cellular community - eukaryotes

Interactions and regulation (reference wiring, genes placed by orthology):
NECTIN3/104508214 [NECTIN1] binds NECTIN3/104508214 [NECTIN1].
NECTIN3/104508214 [NECTIN1] activates PARD3.
CDC42/RAC2/104507563 [RAC1] inhibits IQGAP1.
FARP2 activates CDC42.
CDC42 activates WASL and IQGAP1.
CDC42 acts indirectly on RAC2/104507563 [RAC1].
WASL activates 104505299 [ACTB_G1].
104505299 [ACTB_G1] binds 104517351 [ACTN1_4], VCL, TJP1 and 104512560 [CTNNA].
104517351 [ACTN1_4] binds LMO7 and SSX2IP.
LMO7 binds AFDN.
AFDN binds NECTIN3/104508214 [NECTIN1].
AFDN activates 104505299 [ACTB_G1].
SSX2IP binds AFDN.
104512560 [CTNNA] binds 104517351 [ACTN1_4], VCL and CTNNB1.
VCL binds SORBS1.
SORBS1 binds AFDN.
IQGAP1 activates 104505299 [ACTB_G1].
RAC2/104507563 [RAC1] activates IQGAP1 and the complex of WASF2/WASF1/WASF3 + BAIAP2.
The complex of WASF2/WASF1/WASF3 + BAIAP2 activates 104505299 [ACTB_G1].
ACP1 activates CTNNB1 by dephosphorylation.
CSNK2A2/104512120 [CSNK2A] activates CTNNB1 by phosphorylation.
RHOA/104512733 [RHOA] activates 104505299 [ACTB_G1].
PTPRB activates CTNNB1 by dephosphorylation.
PTPRF activates CTNNB1 by dephosphorylation.
PTPN1 activates CTNNB1 by dephosphorylation.
TCF7/LEF1/104510766 [TCF7L2] binds CTNNB1.
IGF1R inhibits CTNNB1 by phosphorylation.
CTNNB1 activates CTNNB1.
IQGAP1 inhibits CTNNB1.
YES1 activates FYN by phosphorylation.
FYN inhibits CTNNB1 by phosphorylation.
104512560 [CTNNA] dissociates from CTNNB1 and 104505299 [ACTB_G1].
104512560 [CTNNA] binds TJP1 and AFDN.
104505299 [ACTB_G1] binds AFDN.
CDH5 binds CDH5.
CDH5 binds CTNNB1.
CTNNB1 binds CCM2/104508610 [CCM2].
CCM2/104508610 [CCM2] binds PDCD10 and SMURF1/SMURF2.
SMURF1/SMURF2 inhibits RHOA/104512733 [RHOA] by ubiquitination.
RHOA/104512733 [RHOA] activates ROCK1/ROCK2.
ROCK1/ROCK2 activates MYL10 group (MYL10, 104513829 [MYL2], 104516832 [MYL9], 104505180 [MYL12], 104506536 [MYL12]) by phosphorylation.
MET inhibits CTNNB1 by phosphorylation.
EGFR inhibits CTNNB1 by phosphorylation.
EGFR acts indirectly on MAPK1.
MAPK1 acts indirectly on SNAI2.
TGFBR2 group (TGFBR2, 104514603 [TGFBR2], 104505392 [TGFBR1], 104517385 [TGFBR1]) acts indirectly on the complex of SMAD4/104506900 [SMAD4] + 104512398 [SMAD3].
KRIT1 binds CCM2/104508610 [CCM2] and RAP1A/RAP1B.
RAP1A/RAP1B binds RADIL.
ARHGAP29 inhibits RHOA/104512733 [RHOA].
MAP3K7 activates NLK by phosphorylation.

Genes:
104508214: LOW QUALITY PROTEIN: nectin-1-like [K06081]
NECTIN3 (104505098): nectin-3 [K06592]
PARD3 (104514305): partitioning defective 3 homolog [K04237]
FARP2 (104512737): FERM, RhoGEF and pleckstrin domain-containing protein 2 [K06082]
CDC42 (104516990): cell division control protein 42 homolog [K04393]
104507563: ras-related C3 botulinum toxin substrate 1-like [K04392]
RAC2 (104512767): ras-related C3 botulinum toxin substrate 2 [K07860]
WASL (104504268): neural Wiskott-Aldrich syndrome protein isoform X1 [K23612]
IQGAP1 (104515337): ras GTPase-activating-like protein IQGAP1 [K16848]
BAIAP2 (104512130): brain-specific angiogenesis inhibitor 1-associated protein 2 [K05627]
WASF1 (104512134): wiskott-Aldrich syndrome protein family member 1 [K05753]
WASF2 (104503092): wiskott-Aldrich syndrome protein family member 2 [K05748]
WASF3 (104514314): wiskott-Aldrich syndrome protein family member 3 [K06083]
AFDN (104506929): afadin isoform X1 [K05702]
LMO7 (104516456): LOW QUALITY PROTEIN: LIM domain only protein 7 [K06084]
SSX2IP (104503336): afadin- and alpha-actinin-binding protein [K06085]
SORBS1 (104512421): sorbin and SH3 domain-containing protein 1 [K06086]
104517351: alpha-actinin-1 [K05699]
VCL (104503479): vinculin [K05700]
TJP1 (104509907): tight junction protein ZO-1 [K05701]
CTNNB1 (104514880): catenin beta-1 [K02105]
104512560: catenin alpha-1-like [K05691]
104505299: actin, cytoplasmic type 5 isoform X1 [K05692]
RHOA (104511131): transforming protein RhoA isoform X1 [K04513]
104512733: rho-related GTP-binding protein RhoC-like [K04513]
ACP1 (104505052): low molecular weight phosphotyrosine protein phosphatase isoform X1 [K14394; EC 3.1.3.2, 3.1.3.48]
PTPRB (104517005): receptor-type tyrosine-protein phosphatase beta [K05694; EC 3.1.3.48]
PTPRF (104506267): receptor-type tyrosine-protein phosphatase F [K05695; EC 3.1.3.48]
PTPN1 (104508224): tyrosine-protein phosphatase non-receptor type 1 [K05696; EC 3.1.3.48]
PTPN6 (104515693): tyrosine-protein phosphatase non-receptor type 6 isoform X1 [K05697; EC 3.1.3.48]
CSNK2A2 (104508283): casein kinase II subunit alpha' [K03097; EC 2.7.11.1]
104512120: casein kinase II subunit alpha isoform X1 [K03097; EC 2.7.11.1]
TCF7 (104509814): transcription factor 7 [K02620]
104510766: transcription factor 7-like 2 [K04491]
LEF1 (104516011): lymphoid enhancer-binding factor 1 [K04492]
IGF1R (104510387): insulin-like growth factor 1 receptor [K05087; EC 2.7.10.1]
INSR (104512268): insulin receptor [K04527; EC 2.7.10.1]
MET (104502781): hepatocyte growth factor receptor [K05099; EC 2.7.10.1]
EGFR (104510253): epidermal growth factor receptor [K04361; EC 2.7.10.1]
104513763: fibroblast growth factor receptor 1 [K04362; EC 2.7.10.1]
FYN (104511549): tyrosine-protein kinase Fyn [K05703; EC 2.7.10.2]
YES1 (104512482): tyrosine-protein kinase Yes [K05705; EC 2.7.10.2]
MAPK1 (104516204): mitogen-activated protein kinase 1 [K04371; EC 2.7.11.24]
SNAI2 (104516696): zinc finger protein SNAI2 isoform X1 [K05706]
104505392: TGF-beta receptor type-1 [K04674; EC 2.7.11.30]
104517385: TGF-beta receptor type-1-like [K04674; EC 2.7.11.30]
TGFBR2 (104509912): TGF-beta receptor type-2 [K04388; EC 2.7.11.30]
104514603: TGF-beta receptor type-2-like [K04388; EC 2.7.11.30]
104512398: mothers against decapentaplegic homolog 3 [K23605]
104506900: LOW QUALITY PROTEIN: mothers against decapentaplegic homolog 4-like [K04501]
SMAD4 (104514591): mothers against decapentaplegic homolog 4 [K04501]
CREBBP (104503093): CREB-binding protein [K04498; EC 2.3.1.48]
MAP3K7 (104513498): mitogen-activated protein kinase kinase kinase 7 isoform X1 [K04427; EC 2.7.11.25]
NLK (104510786): serine/threonine-protein kinase NLK [K04468; EC 2.7.11.24]
CDH5 (104502859): cadherin-5 [K06533]
KRIT1 (104503473): krev interaction trapped protein 1 isoform X1 [K17705]
104508610: malcavernin-like [K26416]
CCM2 (104516974): malcavernin [K26416]
PDCD10 (104504691): programmed cell death protein 10 [K18269]
SMURF1 (104508319): E3 ubiquitin-protein ligase SMURF1 [K04678; EC 2.3.2.26]
SMURF2 (104512527): E3 ubiquitin-protein ligase SMURF2 [K04678; EC 2.3.2.26]
RAP1A (104513138): ras-related protein Rap-1A [K04353]
RAP1B (104504649): ras-related protein Rap-1b [K07836]
RADIL (104515717): ras-associating and dilute domain-containing protein [K26418]
ARHGAP29 (104506539): rho GTPase-activating protein 29 [K20644]
ROCK1 (104511921): rho-associated protein kinase 1 [K04514; EC 2.7.11.39]
ROCK2 (104508170): rho-associated protein kinase 2 [K17388; EC 2.7.11.39]
104513829: myosin regulatory light chain 2A, cardiac muscle isoform [K10351]
104516832: myosin regulatory light polypeptide 9 isoform X1 [K12755]
MYL10 (104505737): myosin regulatory light chain 10 [K12756]
104505180: myosin regulatory light chain 2, smooth muscle minor isoform-like isoform X1 [K12757]
104506536: myosin regulatory light chain 2, smooth muscle minor isoform isoform X1 [K12757]
